Caprolactam degradation - Rickettsia amblyommatis Ac37
KEGG pathway rab00930
Organism: Rickettsia amblyommatis Ac37 (Prokaryotes > Bacteria > Alphaproteobacteria > Rickettsia)
The steps and any description are KEGG's general ones. This genome's genes are matched to them by orthology.
Class: Metabolism > Xenobiotics biodegradation and metabolism

Reactions
* 5-Carboxy-2-pentenoyl-CoA => (3S)-3-Hydroxyadipyl-CoA. 5-Carboxy-2-pentenoyl-CoA + H2O <=> (3S)-3-Hydroxyadipyl-CoA (R06942, EC 4.2.1.17). Catalysed by 3-hydroxyacyl-CoA dehydrogenase / enoyl-CoA hydratase / 3-hydroxybutyryl-CoA epimerase: AL573_04490.
* (3S)-3-Hydroxyadipyl-CoA => 3-Oxoadipyl-CoA. (3S)-3-Hydroxyadipyl-CoA + NAD+ <=> 3-Oxoadipyl-CoA + NADH + H+ (R06941, EC 1.1.1.35). Catalysed by 3-hydroxyacyl-CoA dehydrogenase / enoyl-CoA hydratase / 3-hydroxybutyryl-CoA epimerase: AL573_04490.
